One subsystem of EMBL GEMs Marinobacter antarcticus CGMCC 1 10835, a genome-scale metabolic model of Marinobacter antarcticus CGMCC 1 10835: 3 reactions and 3 genes.
The model file names no subsystems; reactions are grouped by the subsystem or pathway that their identifiers have in BiGG, VMH, KEGG or MetaCyc, so a group may be only a fragment of its pathway.

- CMP + CTP <-> 2 CDP in the cytosol. Adenylate kinase, encoded by WP_072799059.1.
- CTP + DCMP <-> CDP + DCDP in the cytosol. Adenylate kinase, encoded by WP_072799059.1.
- ATP + H+ + Sulfate -> Adenosine 5'-phosphosulfate + Diphosphate in the cytosol. Sulfate adenylyltransferase (EC 2.7.7.4), encoded by WP_072796655.1 and WP_072796656.1.

Subsystem: Nucleotides